Suillus hirtellus EM16 v1.0 (Suihi1)

Carbohydrate-active enzymes of this genome, by CAZy family (JGI protein ids).
Taxonomy ID: 279518
Lineage: cellular organisms; Eukaryota; Opisthokonta; Fungi; Dikarya; Basidiomycota; Agaricomycotina; Agaricomycetes; Agaricomycetidae; Boletales; Suillineae; Suillaceae; Suillus
PMID: 33355923
Glycoside Hydrolases (GH) in 146 proteins; GlycosylTransferases (GT) in 77 proteins; Polysaccharide Lyases (PL) in 8 proteins; Carbohydrate Esterases (CE) in 9 proteins; Auxiliary Activitys (AA) in 63 proteins; Carbohydrate-Binding Modules (CBM) in 24 proteins

GH1 (2): 964971; 1014640
GH2 (2): 952990; 363594
GH3 (8): 897076; 948743; 958237; 1040253; 896149; 967843; 987707; 959374
GH5 (19): 482217; 489101; 959831; 886477; 959640; 1016204; 936974; 998382; 1009011; 1022955; 962171; 968022; 182838; 953299; 1056392; 887646; 1016203; 888292; 961147
GH9 (1): 906328
GH12 (2): 961082; 984255
GH13 (6): 1014093; 1007669; 1007670; 1000290; 962174; 950500
GH13+GH133 (1): 952355
GH13+GT5 (2): 912742; 954893
GH15 (1): 955728
GH15+CBM20 (1): 877677
GH16 (21): 939564; 954500; 937817; 959522; 610642; 655929; 884486; 1023357; 953711; 890404; 951458; 959517; 868096; 949514; 979511; 1031423; 1062497; 938941; 981009; 945910; 961888
GH17 (2): 958701; 882251
GH18 (12): 981832; 351205; 888705; 762436; 940748; 1014567; 883190; 957042; 880081; 939476; 968932; 359197
GH18+CBM5 (2): 1011558; 1007191
GH20 (6): 1004498; 955735; 1013089; 1008894; 962836; 972489
GH23 (1): 764340
GH25 (1): 980285
GH27 (2): 949245; 949251
GH28 (5): 962519; 881782; 990012; 1012905; 771230
GH29 (2): 892209; 1011435
GH31 (5): 1007857; 912932; 950848; 954506; 959481
GH35 (1): 980306
GH37 (2): 955794; 925982
GH38 (1): 957548
GH43 (1): 943165
GH45 (1): 946587
GH47 (4): 960342; 905045; 931665; 910215
GH51 (1): 873738
GH55 (4): 975623; 894826; 1067189; 966209
GH63 (1): 946853
GH71 (2): 980749; 1010060
GH72+CBM43 (1): 990984
GH79 (5): 1022004; 914250; 977305; 986603; 947701
GH85 (1): 989636
GH92 (3): 936102; 1059633; 1038844
GH95 (1): 1069518
GH125 (1): 950113
GH128 (3): 926563; 950097; 946617
GH195 (2): 441398; 961831
GHnc (4): 1024126; 881352; 963290; 961495
GT1 (3): 1007618; 949843; 946282
GT2 (16): 1050744; 897231; 922798; 874930; 362556; 888716; 951869; 952982; 1025622; 958551; 883009; 985691; 940659; 896381; 966151; 896439
GT3 (1): 894191
GT4 (4): 107259; 908657; 947185; 961462
GT5 (3): 971533; 971487; 971488
GT8 (4): 901305; 1003382; 458068; 868510
GT15 (3): 892548; 954867; 954866
GT20 (3): 1040219; 79229; 953367
GT21 (1): 210751
GT22 (4): 946390; 947084; 987929; 982841
GT24 (1): 1006484
GT31 (1): 945851
GT32 (1): 988563
GT33 (1): 960943
GT35 (1): 598771
GT39 (3): 937113; 959413; 965406
GT41 (1): 876229
GT48 (2): 961113; 959851
GT49 (3): 881982; 953974; 953950
GT50 (1): 934963
GT57 (2): 944090; 955828
GT58 (2): 985398; 898539
GT59 (1): 869032
GT66 (1): 951817
GT69 (3): 958128; 963849; 237318
GT76 (1): 982056
GT90 (3): 955401; 955544; 958592
GTnc (5): 885863; 935861; 1003558; 990103; 526754
PL8 (2): 985878; 941026
PL14 (5): 961372; 954406; 999165; 825496; 882929
PL35 (1): 210475
CE4 (3): 1057306; 880305; 885733
CE8 (2): 889152; 871961
CE9 (1): 933675
CE16 (2): 888194; 937171
CEnc (1): 954680
AA1 (25): 908175; 1003917; 953238; 965126; 888256; 66412; 999018; 896165; 1006323; 878199; 964565; 1053796; 295979; 990930; 157069; 970333; 427448; 296170; 950536; 970355; 432239; 896995; 837949; 989542; 965111
AA2 (1): 964106
AA3 (24): 1049479; 482720; 344596; 933516; 971515; 1007058; 1017886; 1009461; 717835; 1012102; 911665; 1049683; 885088; 1012278; 646360; 1009460; 830429; 958705; 1011731; 1054851; 964370; 892789; 934181; 924862
AA5 (5): 981926; 529614; 888578; 896621; 925483
AA6 (3): 200407; 908546; 961534
AA9 (2): 958122; 884257
AA14 (3): 980342; 896369; 963293
CBM5+CBM5 (1): 994478
CBM12 (1): 984860
CBM13 (6): 1015579; 771058; 853180; 962282; 1012764; 1013708
CBM18+GH16 (1): 949133
CBM21 (2): 957426; 68885
CBM48 (1): 890088
CBM48+GH13 (1): 948179
CBM50 (2): 1014119; 203803
CBM50+CBM50 (4): 892817; 964287; 949570; 976954
CBMnc (1): 951326